# Cellular respiration > oxidative phosphorylation > cytochrome c reductase complex > Rieske iron-sulphur component UCR1

Organism: Arabidopsis thaliana
Source: MapMan bin assignment (PLAZA 5.0)

Genes assigned to this bin (2):
- AT5G13430 (Ubiquinol-cytochrome C reductase iron-sulfur subunit)
- AT5G13440 (Ubiquinol-cytochrome C reductase iron-sulfur subunit)

Identifier: 2.4.3.4
Parent bin: Cellular respiration > oxidative phosphorylation > cytochrome c reductase complex
